1,6-anhydro-N-acetylmuramate degradation in Shewanella aestuarii

Class: Amino-sugar metabolism. Proteins placed by automatic annotation (unreviewed entries).

Member: anhydro-N-acetylmuramic acid kinase (EC 2.7.1.170). Genes: anmK (HBH39_12855, A0A6G9QL56)
  1,6-anhydro-N-acetyl-beta-muramate + ATP + H2O = N-acetyl-D-muramate 6-phosphate + ADP + H(+) [RHEA:24952]
